Organism: Pangasianodon hypophthalmus. Proteins placed by automatic annotation (unreviewed entries).

Sub-pathway: N-formimidoyl-L-glutamate from L-histidine
Step 1 of 3: histidine ammonia-lyase (EC 4.3.1.3). Genes: PHYPO_G00246330 (A0A5N5NDZ8)
  L-histidine = trans-urocanate + NH4(+) [RHEA:21232]
Step 2 of 3: urocanate hydratase (EC 4.2.1.49). Genes: PHYPO_G00100330 (A0A5N5PY91)
  4-imidazolone-5-propanoate = trans-urocanate + H2O [RHEA:13101]
Step 3 of 3: imidazolonepropionase (EC 3.5.2.7). Genes: PHYPO_G00195240 (A0A5N5PIF3)
  4-imidazolone-5-propanoate + H2O = N-formimidoyl-L-glutamate [RHEA:23660]

Not placed at a step:
Other members. Genes: PHYPO_G00149080 (A0A5N5K4I6)

Pathway: L-histidine degradation into L-glutamate (amino-acid degradation) in Pangasianodon hypophthalmus.
